One subsystem of EMBL GEMs Bacillus fumarioli NBRC 102428, a genome-scale metabolic model of Bacillus fumarioli NBRC 102428: 4 reactions and 4 genes.
The model file names no subsystems; reactions are grouped by the subsystem or pathway that their identifiers have in BiGG, VMH, KEGG or MetaCyc, so a group may be only a fragment of its pathway.

reaction | equation | compartment | EC | gene rule | PMID
Allantoin transport in via proton symport | Allantoin [extracellular space] + H+ [extracellular space] <-> Allantoin [cytosol] + H+ [cytosol] | several | - | WP_066369619.1 | -
Deoxyadenosine kinase | ATP + Deoxyadenosine -> ADP + DAMP + H+ | cytosol | 2.7.1.76 | WP_066371678.1 | -
Deoxyguanosine kinase | ATP + Deoxyguanosine -> ADP + DGMP + H+ | cytosol | 2.7.1.113, 2.7.1.145, 2.7.1.74 | WP_066371680.1 | -
Nucleoside diphosphate kinase  ATPIDP | ATP + IDP -> ADP + ITP | cytosol | 2.7.4.6 | WP_066366479.1 | -

Subsystem: Purine metabolism